Organism: Solanum lycopersicum
Source: MapMan bin assignment (MapMan store resource 539)

Genes assigned to this bin (2):
- LOC101244904 (small ribosomal subunit protein uS10y)
- LOC101245205 (ribosomal protein S10p/S20e family protein)

MapMan bin: Protein biosynthesis > ribosome biogenesis > small ribosomal subunit (SSU) > SSU proteome > component uS10
Identifier: 17.1.3.1.14
Parent bin: Protein biosynthesis > ribosome biogenesis > small ribosomal subunit (SSU) > SSU proteome
